Organism: Achromobacter spanius. Proteins placed by automatic annotation (unreviewed entries).

Sub-pathway: 2-oxobutanoate from L-threonine
Step 1 of 1: threonine ammonia-lyase (EC 4.3.1.19). Genes: ilvA (CLM73_14715, A0A2S0I8B0), ilvA (CLM73_27115, A0A2S0IEM0)
  L-threonine = 2-oxobutanoate + NH4(+) [RHEA:22108]

Sub-pathway: L-isoleucine from 2-oxobutanoate
Step 1 of 4: acetolactate synthase (EC 2.2.1.6). Genes: CLM73_05455 (A0A2K8RX20), ilvB (CLM73_00280, A0A2S0I111), ilvB (CLM73_05450, A0A2S0I477)
  2 pyruvate + H(+) = (2S)-2-acetolactate + CO2 [RHEA:25249]
Step 2 of 4: ketol-acid reductoisomerase (NADP(+)) (EC 1.1.1.86); ketol-acid reductoisomerase [NAD(P)(+)] (EC 1.1.1.383). Genes: ilvC (CLM73_05460, A0A2S0I3K1)
  (2R)-2,3-dihydroxy-3-methylbutanoate + NADP(+) = (2S)-2-acetolactate + NADPH + H(+) [RHEA:22068]
  (2R,3R)-2,3-dihydroxy-3-methylpentanoate + NADP(+) = (S)-2-ethyl-2-hydroxy-3-oxobutanoate + NADPH + H(+) [RHEA:13493]
Step 3 of 4: dihydroxy-acid dehydratase (EC 4.2.1.9). Genes: ilvD (CLM73_26260, A0A2S0IEA8)
  (2R)-2,3-dihydroxy-3-methylbutanoate = 3-methyl-2-oxobutanoate + H2O [RHEA:24809]
  (2R,3R)-2,3-dihydroxy-3-methylpentanoate = (S)-3-methyl-2-oxopentanoate + H2O [RHEA:27694]
Step 3 of 4: dihydroxy-acid dehydratase (EC 4.2.1.9). Genes: ilvD (CLM73_03615, A0A2S0I2M6)
  (2R,3R)-2,3-dihydroxy-3-methylpentanoate = (S)-3-methyl-2-oxopentanoate + H2O [RHEA:27694]
  (2R)-2,3-dihydroxy-3-methylbutanoate = 3-methyl-2-oxobutanoate + H2O [RHEA:24809]
Step 4 of 4: branched-chain-amino-acid transaminase (EC 2.6.1.42). Genes: CLM73_06295 (A0A2S0I422)
  L-leucine + 2-oxoglutarate = 4-methyl-2-oxopentanoate + L-glutamate [RHEA:18321]
  L-valine + 2-oxoglutarate = 3-methyl-2-oxobutanoate + L-glutamate [RHEA:24813]
  L-isoleucine + 2-oxoglutarate = (S)-3-methyl-2-oxopentanoate + L-glutamate [RHEA:24801]
Step 4 of 4: branched-chain-amino-acid transaminase (EC 2.6.1.42). Genes: ilvE (CLM73_04950, A0A2S0I3A1)
  L-isoleucine + 2-oxoglutarate = (S)-3-methyl-2-oxopentanoate + L-glutamate [RHEA:24801]
  L-leucine + 2-oxoglutarate = 4-methyl-2-oxopentanoate + L-glutamate [RHEA:18321]
  L-valine + 2-oxoglutarate = 3-methyl-2-oxobutanoate + L-glutamate [RHEA:24813]

Pathway: L-isoleucine biosynthesis (amino-acid biosynthesis) in Achromobacter spanius.
